# DNA damage response > base excision repair (BER) > formamidopyrimidine-DNA glycosylase (FPG1)

Organism: Physcomitrium patens
Source: MapMan bin assignment (PLAZA 5.0)

Genes assigned to this bin (4):
LOC112274536 LOC112275825 LOC112276680 LOC112285495

Identifier: 14.5.1
Parent bin: DNA damage response > base excision repair (BER)
